# RNA processing > pre-RNA splicing > U2-type-intron-specific major spliceosome > U2 small nuclear ribonucleoprotein particle (snRNP) > snRNP-associated protein (SR140)

Organism: Zea mays
Source: MapMan bin assignment (MapMan store resource 537)

Genes assigned to this bin (2):
- LOC100304259 (uncharacterized LOC100304259)
- LOC103626713 (protein RRC1)

Identifier: 16.1.1.2.9
Parent bin: RNA processing > pre-RNA splicing > U2-type-intron-specific major spliceosome > U2 small nuclear ribonucleoprotein particle (snRNP)
